S-adenosyl-L-methionine biosynthesis in Mycobacterium nebraskense

Class: Amino-acid biosynthesis. Proteins placed by automatic annotation (unreviewed entries).

Sub-pathway: S-adenosyl-L-methionine from L-methionine
Step 1 of 1: methionine adenosyltransferase (EC 2.5.1.6). Genes: metK (AWC17_06550, A0A0F5N6F4)
  L-methionine + ATP + H2O = S-adenosyl-L-methionine + phosphate + diphosphate [RHEA:21080]
